Organism: Gallus gallus

Inferred computationally, by protein orthology, from the curated human pathway; names of forms and residue numbers follow that pathway's proteins.

Steps in order:

Step 1: Tryptophan is hydroxylated
Equation: BH4 + O2 + L-Trp → 5HTP + 4aOH-BH4
Location: cytosol
Catalysed by: TPH:Fe++, tryptophan 5-monooxygenase activity (EC 1.14.16.4)
Where:
  BH4 = sapropterin
  L-Trp = L-tryptophan zwitterion
  5HTP = 5-hydroxy-L-tryptophan zwitterion
  4aOH-BH4 = 4a-hydroxy-L-erythro-5,6,7,8-tetrahydrobiopterin
  TPH:Fe++ = complex of TPH, Fe2+
  TPH = any of TPH1, TPH2
References, PMID: 12511643, 12379098, 10872454
Next: step 2

Step 2: Decarboxylation of 5-hydroxytryptophan forms serotonin
Equation: 5HTP → CO2 + 5HT
Location: cytosol
Catalysed by: DDC dimer, aromatic-L-amino-acid decarboxylase activity (EC 4.1.1.28)
Where:
  5HT = serotonin(1+)
  DDC dimer = complex of 2 PXLP-DDC
  PXLP-DDC: with N6-pyridoxal phosphate-L-lysine at 303
References, PMID: 2590185, 1540578
Next: step 3
Leads on, in another pathway, to: loading of Serotonin in synaptic vesicles

Step 3: N-acetylation of serotonin
Equation: 5HT + Ac-CoA → Ac5HT + CoA-SH
Location: cytosol
Catalysed by: AANAT, aralkylamine N-acetyltransferase activity (EC 2.3.1.87)
Where:
  Ac-CoA = acetyl-CoA(4-)
  Ac5HT = N-acetylserotonin
  CoA-SH = coenzyme A(4-)
References, PMID: 8661026
Next: step 4

Step 4: Methylation of N-acetyl-5-HT to form melatonin
Equation: Ac5HT + SAM → SAH + H+ + MLT
Location: cytosol
Catalysed by: ASMT, S-methyltransferase activity (EC 2.1.1)
Where:
  SAM = S-adenosyl-L-methionine zwitterion
  SAH = S-adenosyl-L-homocysteine zwitterion
  MLT = melatonin
References, PMID: 7989373

Genes (5): AANAT, ASMT, DDC, TPH1, TPH2

Name of the pathway: Serotonin and melatonin biosynthesis
Reactome R-GGA-209931; GO: indolalkylamine biosynthetic process (GO:0046219)

Parent pathway: Metabolism of amine-derived hormones

References, PMID: 16942634, 18155917